L-threonine biosynthesis in Clostridium tepidiprofundi DSM 19306

Class: Amino-acid biosynthesis. Proteins placed by automatic annotation (unreviewed entries).

Sub-pathway: L-threonine from L-aspartate
Step 1 of 5: aspartate kinase (EC 2.7.2.4). Genes: lysC (CLTEP_01760, A0A151B7K2)
  L-aspartate + ATP = 4-phospho-L-aspartate + ADP [RHEA:23776]
Step 2 of 5: aspartate-semialdehyde dehydrogenase (EC 1.2.1.11). Genes: asd (CLTEP_05040, A0A151B700)
  L-aspartate 4-semialdehyde + phosphate + NADP(+) = 4-phospho-L-aspartate + NADPH + H(+) [RHEA:24284]
